# Chlamydia trachomatis F/6-94

Carbohydrate-active enzymes of this genome, by CAZy family (locus or protein name [GenBank protein]).
Taxonomy ID: 813
Lineage: cellular organisms; Bacteria; Pseudomonadati; PVC group; Chlamydiota; Chlamydiia; Chlamydiales; Chlamydiaceae; Chlamydia/Chlamydophila group; Chlamydia
Glycoside Hydrolases (GH) in 4 proteins; GlycosylTransferases (GT) in 8 proteins; Carbohydrate Esterases (CE) in 1 proteins; Carbohydrate-Binding Modules (CBM) in 4 proteins

GH77
  O172_00470 [AGT65938.1]
GH171
  O172_03305 [AGT66431.1]
GT5
  O172_04445 [AGT66620.1]
GT19
  O172_02230 (LpxB) [AGT66243.1]
GT28
  O172_04245 [AGT66767.1]
GT30
  O172_01125 [AGT66044.1]
GT35
  O172_01345 [AGT66085.1]
GT44
  O172_00885 (fragment) [AGT66715.1]
GT119
  O172_04240 [AGT66586.1]
  O172_04015 [AGT66552.1]
CE11
  O172_02930 [AGT66361.1]
CBM48+GH13
  O172_00230 [AGT65897.1]
  O172_04845 [AGT66686.1]
CBM50
  O172_03280 [AGT66427.1]
CBM50+CBM50
  O172_04235 [AGT66585.1]